Na+-translocating NADH dehydrogenase in Longitalea SCSIO 12813

Genome GCF_030845195.1 (Bacteroidota); 6 of 7 orthologous groups present.

- NqrA, Na+-transporting NADH:ubiquinone oxidoreductase, subunit NqrA (COG1726; EC 7.2.1.1): RA156_RS05750 (WP_306643602.1, 451 aa)
- NqrB, Na+-transporting NADH:ubiquinone oxidoreductase, subunit NqrB (COG1805; EC 7.2.1.1): RA156_RS05755 (WP_306643603.1, 416 aa), RA156_RS06805 (WP_306643813.1, 279 aa)
- NqrC, Na+-transporting NADH:ubiquinone oxidoreductase, subunit NqrC (COG2869; EC 7.2.1.1): RA156_RS05760 (WP_306643604.1, 268 aa)
- NqrD, Na+-transporting NADH:ubiquinone oxidoreductase, subunit NqrD (COG1347; EC 7.2.1.1): RA156_RS05765 (WP_306643605.1, 236 aa)
- NqrE, Na+-transporting NADH:ubiquinone oxidoreductase, subunit NqrE (COG2209; EC 7.2.1.1): RA156_RS05770 (WP_306643606.1, 204 aa)
- NqrF, Na+-transporting NADH:ubiquinone oxidoreductase, subunit NqrF (COG2871; EC 7.2.1.1): RA156_RS05775 (WP_306643607.1, 431 aa)
Not found in this genome: NqrM (COG2991)
